Fatty acid elongation in Streptococcus shenyangsis
Subsystem of 2589786.3 (emmamglass/ProbioticsAndWomensHealth), a genome-scale metabolic model of Streptococcus shenyangsis. It holds 7 reactions and 1 gene.
The model file names no subsystems; reactions are grouped by the subsystem or pathway that their identifiers have in BiGG, VMH, KEGG or MetaCyc, so a group may be only a fragment of its pathway.
Gene identifiers with a prefix, such as dex:HWD60_13890, appear to be sequence matches in KEGG and can belong to other species.

1. Enoyl-Coa Hydratase (C8:0) (rxn34729_c), EC 4.2.1.17, 4.2.1.74
   (S)-Hydroxyoctanoyl-CoA <=> (2E)-Octenoyl-CoA + H2O  (cytosol)
   Genes: dex:HWD60_13890

2. Enoyl-Coa Hydratase (C6:0) (rxn34728_c), EC 4.2.1.-, 4.2.1.17, 4.2.1.74
   (S)-Hydroxyhexanoyl-CoA <=> (2E)-Hexenoyl-CoA + H2O  (cytosol)
   Genes: dex:HWD60_13890

3. Enoyl-Coa Hydratase (C14:0) (rxn34732_c), EC 4.2.1.17, 4.2.1.74
   (S)-3-Hydroxytetradecanoyl-CoA <=> (2E)-Tetradecenoyl-CoA + H2O  (cytosol)
   Genes: dex:HWD60_13890

4. Enoyl-Coa Hydratase (C12:0) (rxn34731_c), EC 4.2.1.17, 4.2.1.74
   (S)-3-Hydroxydodecanoyl-CoA <=> (2E)-Dodecenoyl-CoA + H2O  (cytosol)
   Genes: dex:HWD60_13890

5. Enoyl-Coa Hydratase (C10:0) (rxn34730_c), EC 4.2.1.17, 4.2.1.74
   (S)-Hydroxydecanoyl-CoA <=> (2E)-Decenoyl-CoA + H2O  (cytosol)
   Genes: dex:HWD60_13890

6. (3S)-3-Hydroxyacyl-CoA hydro-lyase (rxn06216_c), EC 4.2.1.-, 4.2.1.134, 4.2.1.17
   (S)-3-Hydroxyacyl-CoA <=> trans-2-Enoyl-CoA + H2O  (cytosol)
   Genes: dex:HWD60_13890

7. Enoyl-Coa Hydratase (C16:0) (rxn34733_c), EC 4.2.1.17, 4.2.1.74
   (S)-3-Hydroxyhexadecanoyl-CoA <=> (2E)-Hexadecenoyl-CoA + H2O  (cytosol)
   Genes: dex:HWD60_13890